A KEGG organism pathway
Organism: Capnocytophaga endodontalis (Prokaryotes > Bacteria > Bacteroidota > Capnocytophaga)
Derived from the reference map by orthology, which does not show that the pathway is active here.
Only part of this genome's gene assignments is listed here.

## Reaction sequence 1
1) L-Serine => O-Acetyl-L-serine. L-Serine + Acetyl-CoA <=> O-Acetyl-L-serine + CoA (R00586, EC 2.3.1.30). Catalysed by serine O-acetyltransferase: CBG49_10955.
2) O-Acetyl-L-serine + Hydrogen sulfide => L-Cysteine. O-Acetyl-L-serine + Hydrogen sulfide <=> L-Cysteine + Acetate (R00897, EC 2.5.1.47). Catalysed by cysteine synthase: cysK (CBG49_10945).

## Further reactions
  Sulfate <=> Adenylyl sulfate. ATP + Sulfate <=> Diphosphate + Adenylyl sulfate (R00529, EC 2.7.7.4). Catalysed by sulfate adenylyltransferase subunit 1: CBG49_13020; sulfate adenylyltransferase subunit 2: CBG49_03535.
  3'-Phosphoadenylyl sulfate => Sulfite. Thioredoxin + 3'-Phosphoadenylyl sulfate <=> Thioredoxin disulfide + Sulfite + Adenosine 3',5'-bisphosphate (R02021, EC 1.8.4.8). Catalysed by phosphoadenosine phosphosulfate reductase: CBG49_14445.
  Sulfite <=> Hydrogen sulfide. Hydrogen sulfide + 3 NADP+ + 3 H2O <=> Sulfite + 3 NADPH + 3 H+ (R00858, EC 1.8.1.2). Catalysed by sulfite reductase (NADPH) flavoprotein alpha-component: CBG49_04505.
  3'-Phosphoadenylyl sulfate => Adenylyl sulfate. 3'-Phosphoadenylyl sulfate + H2O <=> Adenylyl sulfate + Orthophosphate (R00508, EC 3.1.3.7). Catalysed by bifunctional oligoribonuclease and PAP phosphatase NrnA: CBG49_08815.
  L-Homocysteine => Hydrogen sulfide. L-Homocysteine + H2O <=> Hydrogen sulfide + Ammonia + 2-Oxobutanoate (R01283, EC 4.4.1.2). Catalysed by cystathionine gamma-lyase / homocysteine desulfhydrase: CBG49_00030.
  Thiosulfate => Sulfite. Thiosulfate + Cyanide ion <=> Sulfite + Thiocyanate (R01931, EC 2.8.1.1). Catalysed by thiosulfate sulfurtransferase: CBG49_12530.
  L-Homoserine => O-Succinyl-L-homoserine. Succinyl-CoA + L-Homoserine <=> CoA + O-Succinyl-L-homoserine (R01777, EC 2.3.1.46). Catalysed by homoserine O-acetyltransferase/O-succinyltransferase: CBG49_14345.

The pathway described above: Sulfur metabolism - Capnocytophaga endodontalis
KEGG pathway capn00920
Class: Metabolism > Energy metabolism

Sulfur is an essential element for life and the metabolism of organic sulfur compounds plays an important role in the global sulfur cycle. Sulfur occurs in various oxidation states ranging from +6 in sulfate to -2 in sulfide (H2S). Sulfate reduction can occur in both an energy consuming assimilatory pathway and an energy producing dissimilatory pathway. The assimilatory pathway, which is found in a wide range of organisms, produces reduced sulfur compounds for the biosynthesis of S-containing amino acids and does not lead to direct excretion of sulfide. In the dissimilatory pathway, which is restricted to obligatory anaerobic bacterial and archaeal lineages, sulfate (or sulfur) is the terminal electron acceptor of the respiratory chain producing large quantities of inorganic sulfide. Both pathways start from the activation of sulfate by reaction with ATP to form adenylyl sulfate (APS). In the assimilatory pathway APS is converted to 3'-phosphoadenylyl sulfate (PAPS) and then reduced to sulfite, and sulfite is further reduced to sulfide by the assimilatory sulfite reductase. In the dissimilatory pathway APS is directly reduced to sulfite, and sulfite is further reduced to sulfide by the dissimilatory sulfite reductase. The capacity for oxidation of sulfur is quite widespread among bacteria and archaea, comprising phototrophs and chemolithoautotrophs. The SOX (sulfur-oxidation) system is a well-known sulfur oxidation pathway and is found in both photosynthetic and non-photosynthetic sulfur-oxidizing bacteria. Green sulfur bacteria and purple sulfur bacteria carry out anoxygenic photosynthesis with reduced sulfur compounds such as sulfide and elemental sulfur, as well as thiosulfate (in some species with the SOX system), as the electron donor for photoautotrophic growth. In some chemolithoautotrophic sulfur oxidizers (such as Thiobacillus denitrificans), it has been suggested that dissimilatory sulfur reduction enzymes operate in the reverse direction, forming a sulfur oxidation pathway from sulfite to APS and then to sulfate.

## Modules complete in this genome
  Cysteine biosynthesis, serine => cysteine (M00021)
